Regulon: Glyma.19G038100 targets
Species: Glycine max
Database: PlantRegMap
Method: promoter motif matches that lie in conserved elements or pass the FunTFBS conservation filter

Targets with a functional binding site (FunTFBS) (138):
Glyma.09G204400, Glyma.09G231700, Glyma.13G195200, Glyma.05G180300, Glyma.08G175700, Glyma.U009200, Glyma.06G321700, Glyma.12G084100, Glyma.03G229800, Glyma.02G201500, Glyma.08G041600, Glyma.09G073700, Glyma.04G134700, Glyma.06G195500, Glyma.19G038400, Glyma.01G000200, Glyma.13G248800, Glyma.10G028800, Glyma.05G217300, Glyma.12G052000, Glyma.15G020600, Glyma.12G058800, Glyma.06G318000, Glyma.10G131000, Glyma.13G038800,
Glyma.16G218900, Glyma.18G215700, Glyma.14G091100, Glyma.07G177200, Glyma.10G277300, Glyma.05G211900, Glyma.19G018800, Glyma.13G101400, Glyma.19G258900, Glyma.01G000300, Glyma.06G247100, Glyma.19G054600, Glyma.02G045800, Glyma.15G145900, Glyma.15G258800, Glyma.01G047400, Glyma.04G206600, Glyma.11G169600, Glyma.09G169500, Glyma.03G111200, Glyma.07G247200, Glyma.03G023100, Glyma.17G095200, Glyma.03G062200, Glyma.14G034500,
Glyma.08G159900, Glyma.02G054900, Glyma.14G155500, Glyma.19G060600, Glyma.09G128300, Glyma.06G074600, Glyma.15G136300, Glyma.07G008400, Glyma.08G232100, Glyma.02G242400, Glyma.03G042700, Glyma.18G238900, Glyma.08G126800, Glyma.18G174100, Glyma.04G172100, Glyma.12G225500, Glyma.13G196500, Glyma.13G275800, Glyma.13G330900, Glyma.14G143600, Glyma.07G120300, Glyma.03G077300, Glyma.11G210200, Glyma.18G109600, Glyma.06G024100,
Glyma.13G124700, Glyma.03G106800, Glyma.01G158300, Glyma.16G167400, Glyma.04G205800, Glyma.03G100400, Glyma.03G047100, Glyma.19G101100, Glyma.11G133800, Glyma.18G033700, Glyma.08G138800, Glyma.10G068500, Glyma.04G073500, Glyma.17G189600, Glyma.02G115300, Glyma.18G159700, Glyma.01G060000, Glyma.20G097300, Glyma.02G060100, Glyma.12G086800, Glyma.04G205900, Glyma.12G051900, Glyma.13G324700, Glyma.17G136300, Glyma.11G255100,
Glyma.09G108900, Glyma.04G069200, Glyma.13G145000, Glyma.09G185000, Glyma.16G219100, Glyma.11G190500, Glyma.20G039500, Glyma.01G196700, Glyma.01G144200, Glyma.11G011500, Glyma.18G214100, Glyma.01G141500, Glyma.15G035400, Glyma.11G065200, Glyma.11G224800, Glyma.09G086100, Glyma.19G145400, Glyma.11G138900, Glyma.12G050800, Glyma.09G247400, Glyma.09G267100, Glyma.12G215400, Glyma.08G267300, Glyma.18G299100, Glyma.09G108500,
Glyma.08G255400, Glyma.08G218900, Glyma.08G113200, Glyma.18G129800, Glyma.02G184700, Glyma.02G053300, Glyma.07G055400, Glyma.02G242700, Glyma.19G050000, Glyma.20G140400, Glyma.17G121300, Glyma.13G361600, Glyma.04G196900

Targets with a motif in a conserved element (1283):
Glyma.04G167900, Glyma.16G072100, Glyma.20G189100, Glyma.12G237800, Glyma.20G100900, Glyma.15G126300, Glyma.19G000800, Glyma.02G065700, Glyma.12G073100, Glyma.05G095900, Glyma.01G059200, Glyma.02G302800, Glyma.20G080200, Glyma.11G167300, Glyma.11G202400, Glyma.10G069700, Glyma.12G174700, Glyma.15G118000, Glyma.03G258000, Glyma.06G286400, Glyma.07G133800, Glyma.16G181400, Glyma.10G081500, Glyma.06G283900, Glyma.18G246600,
Glyma.07G136800, Glyma.08G223100, Glyma.01G038800, Glyma.13G013800, Glyma.13G103000, Glyma.08G035900, Glyma.17G100700, Glyma.12G143500, Glyma.16G201500, Glyma.07G173100, Glyma.01G012400, Glyma.02G000500, Glyma.19G105300, Glyma.02G080000, Glyma.05G092600, Glyma.16G205100, Glyma.10G205000, Glyma.08G006200, Glyma.15G256500, Glyma.07G229700, Glyma.02G199500, Glyma.12G163100, Glyma.06G078400, Glyma.02G204900, Glyma.16G111300,
Glyma.04G044900, Glyma.14G210800, Glyma.16G056400, Glyma.06G183200, Glyma.15G068700, Glyma.09G030300, Glyma.08G034900, Glyma.17G198000, Glyma.18G189100, Glyma.10G181400, Glyma.15G143900, Glyma.13G182700, Glyma.12G178600, Glyma.02G217100, Glyma.09G185200, Glyma.07G139400, Glyma.16G019500, Glyma.07G015300, Glyma.08G246400, Glyma.17G235000, Glyma.18G054800, Glyma.02G309300, Glyma.03G239900, Glyma.10G278700, Glyma.03G259800,
Glyma.06G225500, Glyma.14G046400, Glyma.09G042700, Glyma.06G101700, Glyma.07G231700, Glyma.06G270100, Glyma.18G133200, Glyma.09G195800, Glyma.15G067700, Glyma.09G139400, Glyma.02G068100, Glyma.03G238000, Glyma.16G050300, Glyma.10G246900, Glyma.16G112100, Glyma.01G200300, Glyma.01G228700, Glyma.01G112800, Glyma.03G016500, Glyma.18G118200, Glyma.06G142500, Glyma.17G002800, Glyma.07G258100, Glyma.13G239300, Glyma.07G213100,
Glyma.02G288000, Glyma.19G088100, Glyma.13G110200, Glyma.04G115300, Glyma.07G105300, Glyma.04G135200, Glyma.13G245000, Glyma.04G104900, Glyma.01G077100, Glyma.20G088600, Glyma.12G226500, Glyma.02G244400, Glyma.09G177800, Glyma.04G046200, Glyma.11G239500, Glyma.20G035600, Glyma.18G104300, Glyma.20G115000, Glyma.16G173700, Glyma.10G209800, Glyma.16G119300, Glyma.13G063800, Glyma.17G012000, Glyma.09G061900, Glyma.03G036000,
Glyma.02G206100, Glyma.16G124100, Glyma.03G001100, Glyma.02G096600, Glyma.03G028900, Glyma.18G014900, Glyma.05G112100, Glyma.11G051200, Glyma.17G063600, Glyma.13G044600, Glyma.14G058100, Glyma.13G249600, Glyma.10G095800, Glyma.13G298300, Glyma.06G189300, Glyma.17G156600, Glyma.05G054400, Glyma.11G086900, Glyma.06G321900, Glyma.19G014900, Glyma.02G062700, Glyma.10G175600, Glyma.13G290500, Glyma.18G169800, Glyma.14G170400,
Glyma.18G285600, Glyma.08G232500, Glyma.19G033300, Glyma.06G258800, Glyma.03G067700, Glyma.03G247400, Glyma.14G173500, Glyma.16G133900, Glyma.05G000400, Glyma.07G224300, Glyma.16G128800, Glyma.07G271600, Glyma.10G046300, Glyma.08G287800, Glyma.02G140300, Glyma.13G236000, Glyma.06G196600, Glyma.15G077000, Glyma.02G168100, Glyma.11G106100, Glyma.12G141800, Glyma.11G167800, Glyma.19G057600, Glyma.08G041500, Glyma.08G135600,
Glyma.07G076700, Glyma.16G081600, Glyma.20G194300, Glyma.15G144900, Glyma.10G009800, Glyma.13G314100, Glyma.18G171200, Glyma.07G099400, Glyma.18G291400, Glyma.08G170300, Glyma.09G183700, Glyma.13G207100, Glyma.06G262800, Glyma.09G279900, Glyma.09G212100, Glyma.03G012200, Glyma.10G092900, Glyma.07G091400, Glyma.03G250800, Glyma.01G213000, Glyma.08G088700, Glyma.15G246400, Glyma.13G286900, Glyma.18G005300, Glyma.08G189400,
Glyma.16G204600, Glyma.10G262300, Glyma.17G098900, Glyma.19G019300, Glyma.07G011000, Glyma.12G207700, Glyma.13G002700, Glyma.12G085500, Glyma.01G087500, Glyma.17G235200, Glyma.06G107700, Glyma.11G045900, Glyma.13G158300, Glyma.16G112400, Glyma.01G002500, Glyma.19G039000, Glyma.20G188000, Glyma.10G020200, Glyma.05G153800, Glyma.15G221000, Glyma.06G043800, Glyma.17G125500, Glyma.13G034000, Glyma.13G024300, Glyma.12G011300,
Glyma.16G149600, Glyma.12G002700, Glyma.14G062000, Glyma.19G080300, Glyma.04G048200, Glyma.05G134000, Glyma.14G082500, Glyma.18G021500, Glyma.05G162400, Glyma.04G092100, Glyma.04G142900, Glyma.09G075000, Glyma.02G166600, Glyma.20G211400, Glyma.08G086400, Glyma.17G073100, Glyma.05G193300, Glyma.15G095700, Glyma.02G073600, Glyma.09G109500, Glyma.12G171000, Glyma.01G149800, Glyma.08G359800, Glyma.09G076000, Glyma.19G081000,
Glyma.04G151400, Glyma.15G081200, Glyma.16G029000, Glyma.04G161600, Glyma.06G029600, Glyma.11G242400, Glyma.11G043400, Glyma.14G153200, Glyma.01G172500, Glyma.19G100900, Glyma.16G018000, Glyma.06G208200, Glyma.02G099500, Glyma.10G167500, Glyma.01G058300, Glyma.08G049500, Glyma.06G298300, Glyma.04G231900, Glyma.11G223000, Glyma.01G016300, Glyma.08G308000, Glyma.11G077300, Glyma.03G065500, Glyma.07G210800, Glyma.14G115700,
Glyma.07G086100, Glyma.15G202100, Glyma.03G059700, Glyma.01G003100, Glyma.15G106200, Glyma.20G041700, Glyma.18G019100, Glyma.03G220100, Glyma.18G006400, Glyma.01G075700, Glyma.12G191200, Glyma.03G113900, Glyma.03G108200, Glyma.16G053000, Glyma.06G162400, Glyma.09G080500, Glyma.07G017600, Glyma.05G055900, Glyma.U037300, Glyma.02G058500, Glyma.04G256100, Glyma.09G199800, Glyma.09G225400, Glyma.14G133500, Glyma.03G001700,
Glyma.05G187300, Glyma.18G154900, Glyma.10G128200, Glyma.18G014300, Glyma.07G269800, Glyma.08G168800, Glyma.19G018000, Glyma.08G087300, Glyma.11G179100, Glyma.02G244600, Glyma.17G048000, Glyma.10G165000, Glyma.18G136400, Glyma.09G005500, Glyma.17G076500, Glyma.19G111400, Glyma.13G350000, Glyma.08G120400, Glyma.13G014600, Glyma.19G111900, Glyma.08G124600, Glyma.06G123900, Glyma.06G034300, Glyma.15G015400, Glyma.03G008300,
Glyma.04G226000, Glyma.18G192800, Glyma.04G217000, Glyma.02G234700, Glyma.06G057800, Glyma.09G233400, Glyma.13G219300, Glyma.13G095300, Glyma.13G170700, Glyma.13G319100, Glyma.13G237600, Glyma.20G008800, Glyma.14G088800, Glyma.08G115800, Glyma.07G114400, Glyma.19G032200, Glyma.08G236700, Glyma.18G251700, Glyma.13G283300, Glyma.12G133300, Glyma.07G219600, Glyma.02G121400, Glyma.01G241400, Glyma.11G086400, Glyma.06G089600,
Glyma.02G197100, Glyma.20G211000, Glyma.01G130200, Glyma.06G049400, Glyma.09G177500, Glyma.15G251100, Glyma.11G246400, Glyma.05G041700, Glyma.10G234900, Glyma.15G197200, Glyma.17G228800, Glyma.06G137200, Glyma.07G018200, Glyma.17G170000, Glyma.07G141300, Glyma.02G254400, Glyma.11G191600, Glyma.01G014800, Glyma.14G025000, Glyma.03G030500, Glyma.08G286100, Glyma.12G104400, Glyma.20G029900, Glyma.04G212000, Glyma.20G001800,
Glyma.03G172000, Glyma.05G126100, Glyma.13G274300, Glyma.15G252700, Glyma.14G183600, Glyma.03G035600, Glyma.03G226400, Glyma.11G011200, Glyma.11G161000, Glyma.09G213900, Glyma.07G235300, Glyma.10G065300, Glyma.20G036700, Glyma.13G052000, Glyma.20G189400, Glyma.06G224800, Glyma.02G152000, Glyma.10G237700, Glyma.17G254000, Glyma.11G124700, Glyma.15G204800, Glyma.12G164400, Glyma.01G113900, Glyma.07G258000, Glyma.15G229300,
Glyma.19G067500, Glyma.07G198300, Glyma.13G050300, Glyma.06G054500, Glyma.11G238300, Glyma.04G211500, Glyma.15G258300, Glyma.15G225400, Glyma.18G014700, Glyma.12G190700, Glyma.13G078400, Glyma.03G222200, Glyma.05G129200, Glyma.19G050300, Glyma.06G089900, Glyma.19G046800, Glyma.20G137600, Glyma.01G155100, Glyma.07G142300, Glyma.17G057100, Glyma.20G165500, Glyma.03G049800, Glyma.09G168800, Glyma.17G009000, Glyma.13G196200,
Glyma.15G028900, Glyma.01G073600, Glyma.15G084300, Glyma.13G195900, Glyma.07G018300, Glyma.01G125800, Glyma.14G200400, Glyma.06G037500, Glyma.15G226200, Glyma.04G057800, Glyma.04G036400, Glyma.11G109900, Glyma.06G026900, Glyma.05G228000, Glyma.20G165800, Glyma.10G125500, Glyma.01G089800, Glyma.05G115500, Glyma.08G337300, Glyma.08G340300, Glyma.14G175900, Glyma.04G054200, Glyma.01G222700, Glyma.16G103900, Glyma.09G090000,
Glyma.13G063200, Glyma.19G034700, Glyma.15G229500, Glyma.15G274600, Glyma.20G017300, Glyma.01G117700, Glyma.17G043000, Glyma.08G329700, Glyma.13G365900, Glyma.10G291000, Glyma.18G110900, Glyma.15G016200, Glyma.16G143600, Glyma.06G316100, Glyma.02G250500, Glyma.U025500, Glyma.08G208100, Glyma.04G168200, Glyma.12G136100, Glyma.19G245200, Glyma.02G121600, Glyma.02G036300, Glyma.18G246700, Glyma.15G098400, Glyma.08G126500,
Glyma.18G172400, Glyma.11G062000, Glyma.12G032700, Glyma.17G173100, Glyma.15G168200, Glyma.08G265700, Glyma.03G137000, Glyma.01G180200, Glyma.19G027900, Glyma.04G084700, Glyma.14G012300, Glyma.05G223500, Glyma.15G077500, Glyma.19G244100, Glyma.07G190100, Glyma.13G234100, Glyma.18G157600, Glyma.11G234300, Glyma.11G030600, Glyma.12G039600, Glyma.03G037700, Glyma.08G021800, Glyma.05G002400, Glyma.07G151600, Glyma.13G011800,
Glyma.05G178500, Glyma.19G007900, Glyma.08G232900, Glyma.02G217800, Glyma.11G227800, Glyma.16G144700, Glyma.01G139600, Glyma.13G145800, Glyma.06G129000, Glyma.08G183200, Glyma.06G145500, Glyma.06G143000, Glyma.17G206000, Glyma.17G162000, Glyma.05G139200, Glyma.02G118600, Glyma.U020000, Glyma.09G161700, Glyma.06G092600, Glyma.11G235400, Glyma.18G290500, Glyma.10G195000, Glyma.01G082200, Glyma.20G061800, Glyma.07G144900,
Glyma.03G056900, Glyma.11G159300, Glyma.01G036400, Glyma.09G244500, Glyma.01G086100, Glyma.01G106000, Glyma.10G204600, Glyma.14G201900, Glyma.06G045400, Glyma.11G182600, Glyma.19G103900, Glyma.15G095800, Glyma.04G222400, Glyma.09G063200, Glyma.04G120400, Glyma.11G201900, Glyma.06G154200, Glyma.08G340200, Glyma.14G185700, Glyma.16G086600, Glyma.08G160400, Glyma.10G060200, Glyma.16G170400, Glyma.10G041100, Glyma.16G218400,
Glyma.17G011200, Glyma.15G123300, Glyma.07G240800, Glyma.09G095800, Glyma.19G050600, Glyma.04G107500, Glyma.08G127700, Glyma.16G059500, Glyma.04G164300, Glyma.09G168900, Glyma.04G075100, Glyma.08G291000, Glyma.09G101000, Glyma.16G067600, Glyma.13G017300, Glyma.13G157100, Glyma.03G060700, Glyma.04G041800, Glyma.03G241200, Glyma.17G082200, Glyma.10G155300, Glyma.11G199100, Glyma.04G195500, Glyma.11G050200, Glyma.08G033000,
Glyma.15G011100, Glyma.18G166900, Glyma.12G069800, Glyma.09G211100, Glyma.03G246600, Glyma.06G136200, Glyma.14G058500, Glyma.20G212900, Glyma.19G119000, Glyma.07G136700, Glyma.03G250100, Glyma.14G127200, Glyma.05G156700, Glyma.02G279400, Glyma.01G032700, Glyma.15G220900, Glyma.17G224800, Glyma.03G146900, Glyma.18G191600, Glyma.07G122800, Glyma.10G098500, Glyma.03G175300, Glyma.13G096500, Glyma.20G033000, Glyma.08G289300,
Glyma.18G108700, Glyma.04G100800, Glyma.17G163500, Glyma.12G123900, Glyma.02G019200, Glyma.10G211000, Glyma.17G155500, Glyma.12G174900, Glyma.07G042600, Glyma.15G147000, Glyma.03G161900, Glyma.04G232900, Glyma.13G324900, Glyma.13G103100, Glyma.16G204500, Glyma.12G227700, Glyma.20G130900, Glyma.13G067100, Glyma.18G212100, Glyma.02G141400, Glyma.06G105900, Glyma.20G181700, Glyma.08G322500, Glyma.13G232400, Glyma.05G226000,
Glyma.18G185600, Glyma.19G188700, Glyma.09G088800, Glyma.18G202900, Glyma.10G058200, Glyma.19G045200, Glyma.20G185900, Glyma.15G113700, Glyma.20G125100, Glyma.14G162500, Glyma.13G342300, Glyma.08G003500, Glyma.19G107500, Glyma.15G108600, Glyma.01G234000, Glyma.02G160700, Glyma.05G150200, Glyma.13G209100, Glyma.10G187100, Glyma.13G356800, Glyma.05G047200, Glyma.05G132900, Glyma.16G163200, Glyma.17G077200, Glyma.11G118700,
Glyma.15G266800, Glyma.06G018700, Glyma.12G225400, Glyma.01G140400, Glyma.07G265100, Glyma.07G003400, Glyma.12G219300, Glyma.08G056700, Glyma.06G206100, Glyma.06G204200, Glyma.17G039600, Glyma.07G025300, Glyma.10G144400, Glyma.09G204200, Glyma.09G215100, Glyma.15G169600, Glyma.09G024900, Glyma.14G141200, Glyma.18G031300, Glyma.18G128900, Glyma.17G063000, Glyma.20G044000, Glyma.14G087500, Glyma.18G277500, Glyma.11G188000,
Glyma.03G261800, Glyma.17G110800, Glyma.15G150300, Glyma.12G126700, Glyma.13G290400, Glyma.04G148500, Glyma.05G168700, Glyma.18G103200, Glyma.20G029600, Glyma.13G021200, Glyma.06G110100, Glyma.09G010100, Glyma.19G220200, Glyma.07G179000, Glyma.08G164200, Glyma.06G076100, Glyma.13G218700, Glyma.09G137100, Glyma.05G053900, Glyma.13G115900, Glyma.04G119700, Glyma.20G122500, Glyma.04G166500, Glyma.13G214500, Glyma.08G334700,
Glyma.06G038600, Glyma.02G147900, Glyma.13G370200, Glyma.17G212100, Glyma.05G138700, Glyma.19G027400, Glyma.08G040800, Glyma.01G075200, Glyma.15G225600, Glyma.02G296900, Glyma.09G036600, Glyma.11G184800, Glyma.06G144600, Glyma.05G106400, Glyma.19G121900, Glyma.06G271700, Glyma.15G221300, Glyma.09G081100, Glyma.12G197700, Glyma.09G115400, Glyma.19G104600, Glyma.19G027500, Glyma.13G204500, Glyma.04G022800, Glyma.01G143800,
Glyma.08G063200, Glyma.03G223000, Glyma.09G284300, Glyma.14G009200, Glyma.20G066500, Glyma.20G042900, Glyma.08G317300, Glyma.18G040700, Glyma.02G160300, Glyma.17G219800, Glyma.18G290200, Glyma.07G040000, Glyma.17G136800, Glyma.16G143800, Glyma.15G096100, Glyma.20G102800, Glyma.17G094200, Glyma.11G152500, Glyma.14G190200, Glyma.20G088200, Glyma.01G017300, Glyma.05G142600, Glyma.01G236800, Glyma.07G042200, Glyma.13G016100,
Glyma.20G027100, Glyma.08G254600, Glyma.18G215000, Glyma.17G039000, Glyma.05G026200, Glyma.04G213000, Glyma.06G256800, Glyma.12G144700, Glyma.20G033500, Glyma.19G091300, Glyma.17G105200, Glyma.10G246600, Glyma.10G272700, Glyma.08G094900, Glyma.06G290000, Glyma.02G199700, Glyma.01G066600, Glyma.14G034700, Glyma.08G320500, Glyma.08G171000, Glyma.16G135100, Glyma.07G120200, Glyma.07G060400, Glyma.09G267800, Glyma.19G212700,
Glyma.18G283300, Glyma.04G208300, Glyma.11G115400, Glyma.07G221300, Glyma.13G079800, Glyma.19G137800, Glyma.08G118300, Glyma.10G268500, Glyma.04G075500, Glyma.02G032700, Glyma.14G102600, Glyma.09G143100, Glyma.12G135900, Glyma.19G092000, Glyma.02G095400, Glyma.02G280100, Glyma.14G067700, Glyma.07G203000, Glyma.12G194000, Glyma.02G190700, Glyma.16G150000, Glyma.19G065100, Glyma.06G117700, Glyma.07G269600, Glyma.15G034300,
Glyma.17G068900, Glyma.04G206800, Glyma.01G052800, Glyma.11G231600, Glyma.07G107100, Glyma.06G289800, Glyma.02G026700, Glyma.13G012700, Glyma.17G181800, Glyma.08G287900, Glyma.20G077700, Glyma.12G020900, Glyma.20G129200, Glyma.13G228200, Glyma.10G071300, Glyma.10G214700, Glyma.03G042000, Glyma.09G153400, Glyma.01G209300, Glyma.07G089000, Glyma.01G096300, Glyma.02G169500, Glyma.05G139600, Glyma.01G083200, Glyma.11G069800,
Glyma.09G004600, Glyma.20G146600, Glyma.05G032400, Glyma.04G077500, Glyma.18G191800, Glyma.15G156400, Glyma.17G131700, Glyma.15G258200, Glyma.01G140100, Glyma.04G127500, Glyma.02G084000, Glyma.20G037600, Glyma.18G050900, Glyma.08G173100, Glyma.02G306500, Glyma.20G156300, Glyma.09G154100, Glyma.13G012300, Glyma.10G228900, Glyma.10G264700, Glyma.13G236800, Glyma.10G111800, Glyma.10G045200, Glyma.05G218600, Glyma.12G089900,
Glyma.20G115100, Glyma.17G213100, Glyma.07G047000, Glyma.01G038300, Glyma.01G198500, Glyma.12G087600, Glyma.10G011800, Glyma.12G075200, Glyma.17G173700, Glyma.16G151500, Glyma.18G123100, Glyma.15G087000, Glyma.03G036400, Glyma.14G173900, Glyma.02G219400, Glyma.20G012800, Glyma.08G346300, Glyma.20G092300, Glyma.13G022100, Glyma.07G214700, Glyma.01G063400, Glyma.18G176000, Glyma.10G288100, Glyma.03G228800, Glyma.09G131400,
Glyma.19G002100, Glyma.07G062800, Glyma.05G176200, Glyma.04G143600, Glyma.02G255000, Glyma.11G078000, Glyma.17G108100, Glyma.13G011900, Glyma.15G186600, Glyma.17G186700, Glyma.17G142900, Glyma.09G142600, Glyma.05G155300, Glyma.17G248800, Glyma.18G119100, Glyma.13G183800, Glyma.05G017600, Glyma.13G258600, Glyma.02G305300, Glyma.14G175500, Glyma.11G100600, Glyma.18G131400, Glyma.16G150800, Glyma.20G101500, Glyma.12G192900,
Glyma.13G059000, Glyma.19G027100, Glyma.13G252500, Glyma.02G157500, Glyma.13G206700, Glyma.17G213600, Glyma.05G016700, Glyma.20G152600, Glyma.06G180400, Glyma.09G284500, Glyma.03G017800, Glyma.05G191300, Glyma.14G028600, Glyma.02G011200, Glyma.04G256300, Glyma.17G130500, Glyma.12G214700, Glyma.08G358300, Glyma.14G045300, Glyma.05G095000, Glyma.02G132000, Glyma.10G098600, Glyma.02G116100, Glyma.04G029100, Glyma.01G216100,
Glyma.19G112600, Glyma.14G214500, Glyma.15G190500, Glyma.10G261600, Glyma.08G154100, Glyma.04G029600, Glyma.05G227500, Glyma.13G203700, Glyma.01G032600, Glyma.13G117300, Glyma.12G126800, Glyma.06G030200, Glyma.10G074200, Glyma.13G021900, Glyma.10G184900, Glyma.13G014100, Glyma.14G185100, Glyma.03G101900, Glyma.11G137000, Glyma.02G241100, Glyma.19G081800, Glyma.02G107100, Glyma.13G046200, Glyma.20G045900, Glyma.06G192900,
Glyma.17G129600, Glyma.04G176400, Glyma.04G090000, Glyma.11G054200, Glyma.05G166600, Glyma.07G162600, Glyma.19G247400, Glyma.15G236200, Glyma.13G102000, Glyma.16G210700, Glyma.18G206100, Glyma.01G053900, Glyma.01G101800, Glyma.02G215300, Glyma.12G077900, Glyma.20G019500, Glyma.14G205200, Glyma.03G241400, Glyma.17G112800, Glyma.15G146900, Glyma.20G155700, Glyma.12G003400, Glyma.02G137100, Glyma.17G083200, Glyma.17G087000,
Glyma.13G282000, Glyma.01G151000, Glyma.06G136600, Glyma.16G066700, Glyma.04G170900, Glyma.07G172100, Glyma.20G008600, Glyma.10G009200, Glyma.05G163600, Glyma.03G181200, Glyma.10G078900, Glyma.U038400, Glyma.12G005300, Glyma.01G120400, Glyma.11G230200, Glyma.10G188000, Glyma.09G190800, Glyma.05G072500, Glyma.18G118300, Glyma.05G200800, Glyma.U016900, Glyma.09G091200, Glyma.12G240500, Glyma.08G001600, Glyma.07G084500,
Glyma.07G156900, Glyma.20G179700, Glyma.06G301700, Glyma.13G078300, Glyma.13G259700, Glyma.13G076400, Glyma.07G188700, Glyma.08G214500, Glyma.01G191900, Glyma.19G032100, Glyma.07G068900, Glyma.20G150400, Glyma.03G222100, Glyma.05G013300, Glyma.10G261200, Glyma.02G070000, Glyma.11G210800, Glyma.11G012600, Glyma.18G248700, Glyma.06G266900, Glyma.13G292600, Glyma.09G004000, Glyma.13G298100, Glyma.03G059300, Glyma.10G177200,
Glyma.06G001000, Glyma.13G289400, Glyma.04G144300, Glyma.06G125800, Glyma.17G210600, Glyma.09G179500, Glyma.04G058700, Glyma.08G279600, Glyma.04G126000, Glyma.08G329600, Glyma.06G065300, Glyma.02G264300, Glyma.05G115900, Glyma.19G023000, Glyma.20G087500, Glyma.15G164000, Glyma.15G227200, Glyma.09G282900, Glyma.10G254500, Glyma.04G145900, Glyma.14G132200, Glyma.16G204700, Glyma.03G065100, Glyma.08G206600, Glyma.15G163800,
Glyma.07G022900, Glyma.11G139000, Glyma.16G186900, Glyma.04G105900, Glyma.07G043200, Glyma.03G000300, Glyma.12G190600, Glyma.09G006600, Glyma.07G266300, Glyma.02G242500, Glyma.14G083100, Glyma.13G190300, Glyma.02G253100, Glyma.17G049500, Glyma.05G195900, Glyma.19G212600, Glyma.02G215400, Glyma.03G051900, Glyma.20G199700, Glyma.07G142000, Glyma.04G018400, Glyma.01G124800, Glyma.06G043000, Glyma.04G109600, Glyma.18G112500,
Glyma.09G039700, Glyma.02G290700, Glyma.11G147200, Glyma.12G046700, Glyma.19G143900, Glyma.15G080300, Glyma.19G096400, Glyma.19G108000, Glyma.12G072800, Glyma.10G201300, Glyma.07G268000, Glyma.02G301400, Glyma.14G126400, Glyma.02G019100, Glyma.02G011300, Glyma.10G132200, Glyma.03G159400, Glyma.18G213100, Glyma.18G020900, Glyma.09G095400, Glyma.17G080300, Glyma.13G121200, Glyma.17G258700, Glyma.18G007800, Glyma.17G131200,
Glyma.03G004100, Glyma.18G300800, Glyma.03G142500, Glyma.14G073600, Glyma.19G095100, Glyma.16G030400, Glyma.09G074500, Glyma.17G026100, Glyma.02G081400, Glyma.01G149500, Glyma.17G113500, Glyma.13G180600, Glyma.19G043600, Glyma.04G227700, Glyma.06G042400, Glyma.17G010900, Glyma.03G034300, Glyma.02G031000, Glyma.14G089000, Glyma.U013400, Glyma.12G122500, Glyma.13G077000, Glyma.10G014100, Glyma.10G164600, Glyma.14G062300,
Glyma.03G027400, Glyma.08G235500, Glyma.10G226800, Glyma.10G030300, Glyma.05G158100, Glyma.11G229700, Glyma.08G259500, Glyma.01G215300, Glyma.03G070800, Glyma.06G193200, Glyma.08G293900, Glyma.06G313300, Glyma.17G125700, Glyma.17G138100, Glyma.13G129700, Glyma.12G140100, Glyma.03G017100, Glyma.08G024700, Glyma.U021900, Glyma.13G122400, Glyma.13G304300, Glyma.05G103900, Glyma.10G041500, Glyma.10G161200, Glyma.13G021600,
Glyma.02G307300, Glyma.05G103300, Glyma.07G055900, Glyma.17G162700, Glyma.09G210100, Glyma.16G000100, Glyma.02G116600, Glyma.01G047300, Glyma.01G224600, Glyma.09G273900, Glyma.14G200100, Glyma.06G170600, Glyma.15G022500, Glyma.04G210500, Glyma.09G041100, Glyma.06G038400, Glyma.15G267000, Glyma.15G108100, Glyma.09G038800, Glyma.08G264600, Glyma.16G053400, Glyma.10G053100, Glyma.04G203100, Glyma.07G110100, Glyma.11G172300,
Glyma.11G156100, Glyma.08G321000, Glyma.01G138800, Glyma.07G145200, Glyma.08G008500, Glyma.17G179000, Glyma.08G130700, Glyma.16G087900, Glyma.17G015400, Glyma.12G196800, Glyma.10G058600, Glyma.15G140600, Glyma.02G145300, Glyma.09G083900, Glyma.05G088600, Glyma.19G169700, Glyma.12G098000, Glyma.15G025500, Glyma.17G242500, Glyma.15G060300, Glyma.08G145600, Glyma.13G091400, Glyma.17G108200, Glyma.17G004000, Glyma.12G190500,
Glyma.13G315400, Glyma.02G179000, Glyma.20G249400, Glyma.08G248500, Glyma.05G108400, Glyma.19G169800, Glyma.05G086100, Glyma.04G037500, Glyma.14G176600, Glyma.02G131100, Glyma.05G038000, Glyma.01G132900, Glyma.09G016600, Glyma.15G191800, Glyma.14G198600, Glyma.14G013400, Glyma.08G312400, Glyma.14G176000, Glyma.11G008900, Glyma.17G072300, Glyma.08G242400, Glyma.02G101400, Glyma.15G180400, Glyma.06G237400, Glyma.10G139700,
Glyma.15G008300, Glyma.08G289800, Glyma.10G139500, Glyma.01G119100, Glyma.04G036700, Glyma.07G257600, Glyma.03G019100, Glyma.09G273400, Glyma.11G069700, Glyma.02G123800, Glyma.20G117200, Glyma.02G045000, Glyma.20G165100, Glyma.U039200, Glyma.04G050500, Glyma.15G217500, Glyma.14G090500, Glyma.18G007900, Glyma.10G246700, Glyma.08G039500, Glyma.11G028900, Glyma.01G044600, Glyma.01G018600, Glyma.U038500, Glyma.13G205000,
Glyma.06G030800, Glyma.15G103600, Glyma.01G091500, Glyma.07G216900, Glyma.07G216300, Glyma.11G184600, Glyma.07G120100, Glyma.08G301000, Glyma.03G135800, Glyma.13G292000, Glyma.17G038100, Glyma.02G133400, Glyma.13G011300, Glyma.13G236200, Glyma.01G068500, Glyma.04G041900, Glyma.11G213000, Glyma.02G061100, Glyma.10G229800, Glyma.09G190700, Glyma.13G210900, Glyma.11G196300, Glyma.18G065100, Glyma.02G145500, Glyma.13G231100,
Glyma.12G142000, Glyma.09G154600, Glyma.02G007900, Glyma.19G046600, Glyma.13G034400, Glyma.16G155000, Glyma.10G080500, Glyma.15G120400
